A KEGG organism pathway
Organism: Manis javanica (Malayan pangolin) (Eukaryotes > Animals > Mammals > Pholidota)
Derived from the reference map by orthology, which does not show that the pathway is active here.

Genes
MCM5 (108401564): DNA replication licensing factor MCM5 [K02209; EC 5.6.2.3]
MCM7 (108392032): DNA replication licensing factor MCM7 isoform X1 [K02210; EC 5.6.2.3]
MCM4 (108403582): DNA replication licensing factor MCM4 isoform X1 [K02212; EC 5.6.2.3]
POLA1 (108403706): DNA polymerase alpha catalytic subunit isoform X1 [K02320; EC 2.7.7.7]
POLA2 (108402623): DNA polymerase alpha subunit B [K02321]
POLE (108395294): DNA polymerase epsilon catalytic subunit A isoform X1 [K02324; EC 2.7.7.7]
POLE2 (108406356): DNA polymerase epsilon subunit 2 isoform X1 [K02325; EC 2.7.7.7]
POLE3 (108390095): DNA polymerase epsilon subunit 3 [K02326; EC 2.7.7.7]
POLD1 (108397927): DNA polymerase delta catalytic subunit isoform X1 [K02327; EC 2.7.7.7]
POLD2 (108400673): DNA polymerase delta subunit 2 isoform X4 [K02328]
MCM2 (108396431): DNA replication licensing factor MCM2 [K02540; EC 5.6.2.3]
MCM3 (108403997): DNA replication licensing factor MCM3 isoform X1 [K02541; EC 5.6.2.3]
MCM6 (108405366): DNA replication licensing factor MCM6 [K02542; EC 5.6.2.3]
PRIM1 (108392004): DNA primase small subunit isoform X1 [K02684; EC 2.7.7.102]
SSBP1 (108386288): single-stranded DNA-binding protein, mitochondrial [K03111]
RNASEH1 (108399702): ribonuclease H1 isoform X2 [K03469; EC 3.1.26.4]
POLD3 (108401841): DNA polymerase delta subunit 3 isoform X2 [K03504]
POLD4 (108393158): DNA polymerase delta subunit 4 [K03505]
POLE4 (108389978): DNA polymerase epsilon subunit 4 isoform X1 [K03506; EC 2.7.7.7]
FEN1 (108392392): flap endonuclease 1 [K04799; EC 3.1.-.-]
PCNA (108398376): proliferating cell nuclear antigen [K04802]
RPA1 (108391811): replication protein A 70 kDa DNA-binding subunit isoform X1 [K07466]
RPA2 (108389751): replication protein A 32 kDa subunit isoform X1 [K10739]
RPA3 (108406055): replication protein A 14 kDa subunit [K10740]
DNA2 (108401740): DNA replication ATP-dependent helicase/nuclease DNA2 [K10742; EC 5.6.2.3, 3.1.-.-]
RNASEH2A (108399670): ribonuclease H2 subunit A [K10743; EC 3.1.26.4]
RNASEH2B (108388653): ribonuclease H2 subunit B [K10744]
RNASEH2C (108397004): ribonuclease H2 subunit C [K10745]
LIG1 (108385077): DNA ligase 1 isoform X1 [K10747; EC 6.5.1.1, 6.5.1.6, 6.5.1.7]
RFC1 (108401103): replication factor C subunit 1 [K10754]
RFC4 (108385677): replication factor C subunit 4 [K10755]
RFC2 (108409125): replication factor C subunit 2 isoform X1 [K10755]
RFC3 (108385932): replication factor C subunit 3 isoform X1 [K10756]
RFC5 (108401963): replication factor C subunit 5 isoform X1 [K10756]

Name of this pathway: DNA replication - Manis javanica (Malayan pangolin)
KEGG pathway mjv03030
Class: Genetic Information Processing > Replication and repair

A complex network of interacting proteins and enzymes is required for DNA replication. Generally, DNA replication follows a multistep enzymatic pathway. At the DNA replication fork, a DNA helicase (DnaB or MCM complex) precedes the DNA synthetic machinery and unwinds the duplex parental DNA in cooperation with the SSB or RPA. On the leading strand, replication occurs continuously in a 5 to 3 direction, whereas on the lagging strand, DNA replication occurs discontinuously by synthesis and joining of short Okazaki fragments. In prokaryotes, the leading strand replication apparatus consists of a DNA polymerase (pol III core), a sliding clamp (beta), and a clamp loader (gamma delta complex). The DNA primase (DnaG) is needed to form RNA primers. Normally, during replication of the lagging-strand DNA template, an RNA primer is removed either by an RNase H or by the 5 to 3 exonuclease activity of DNA pol I, and the DNA ligase joins the Okazaki fragments. In eukaryotes, three DNA polymerases (alpha, delta, and epsilon) have been identified. DNA primase forms a permanent complex with DNA polymerase alpha. PCNA and RFC function as a clamp and a clamp loader. FEN 1 and RNase H1 remove the RNA from the Okazaki fragments and DNA ligase I joins the DNA.
